AGORA2 Prevotella dentasini JCM 15908: Nucleotide interconversion
Organism: Prevotella dentasini JCM 15908
39 reactions and 20 genes.
Reactions are grouped by the subsystem they have in other AGORA2 strains.

reaction | equation | compartment | EC | gene rule | PMID
23PDE2: 2,3-Cyclic UMP 3-nucleotidohydrolase | 2,3-cyclic UMP(1-) + H2O => 3-UMP(2-) + H+ | cytoplasm | 3.1.4.16 | JCM15908_RS09870 | -
23PDE4: 2,3-Cyclic CMP 3-nucleotidohydrolase | 2,3-Cyclic CMP + H2O => 3-cmp + H+ | cytoplasm | 3.1.4.16 | JCM15908_RS09870 | -
23PDE7: 2,3-Cyclic AMP 3-nucleotidohydrolase | 2,3-Cyclic AMP + H2O => 3-AMP(2-) + H+ | cytoplasm | 3.1.4.16 | JCM15908_RS09870 | -
23PDE9: 2,3-Cyclic GMP 3-nucleotidohydrolase | 2,3-Cyclic GMP + H2O => 3-GMP + H+ | cytoplasm | 3.1.4.16 | JCM15908_RS09870 | -
ADK1: Adenylate Kinase | AMP + ATP <=> 2 ADP | cytoplasm | 2.7.4.3 | JCM15908_RS01570 | -
ADNCYC: Adenylate Cyclase | ATP => 3,5-cyclic AMP(1-) + Diphosphate | cytoplasm | 4.6.1.1 | JCM15908_RS05305 or JCM15908_RS14365 or JCM15908_RS14175 or JCM15908_RS05305 or JCM15908_RS14175 or JCM15908_RS14365 | -
BPNT: 3, 5-Bisphosphate Nucleotidase | H2O + adenosine 3,5-bismonophosphate(4-) => AMP + phosphate | cytoplasm | 3.1.3.7, 3.1.3.97 | - | -
CTPS1: CTP Synthase (NH3) | ATP + Ammonium + UTP => ADP + CTP + 2 H+ + phosphate | cytoplasm | 6.3.4.2 | JCM15908_RS06245 | -
r0474: 2-Deoxyadenosine 5-Diphosphate:Oxidized-Thioredoxin 2-Oxidoreductase | dCTP + H2O + Oxidized thioredoxin <=> CTP + Reduced thioredoxin | cytoplasm | 1.17.4.1 | - | -
CYTDK1: ATPcytidine 5-Phosphotransferase | ATP + Cytidine => ADP + CMP + H+ | cytoplasm | 2.7.1.213, 2.7.1.48 | JCM15908_RS02345 | -
CYTDK2: cytidine kinase (GTP) | Cytidine + GTP => CMP + GDP + H+ | cytoplasm | 2.7.1.213, 2.7.1.48 | JCM15908_RS02345 | -
CYTDK3: ITPcytidine 5-phosphotransferase | Cytidine + ITP(3-) => CMP + H+ + IDP(3-) | cytoplasm | 2.7.4.14 | JCM15908_RS06625 or JCM15908_RS02495 | -
CYTDK4: UTPcytidine 5-phosphotransferase | Cytidine + UTP => CMP + H+ + UDP | cytoplasm | 2.7.1.48 | JCM15908_RS02345 | -
CYTK1: Cytidylate Kinase (CMP) | ATP + CMP <=> ADP + CDP | cytoplasm | 2.7.4.14, 2.7.4.25 | JCM15908_RS02495 or JCM15908_RS06625 | -
CYTK2: Cytidylate Kinase (dCMP) | ATP + dCMP <=> ADP + dCDP | cytoplasm | 2.7.4.13, 2.7.4.14, 2.7.4.25 | JCM15908_RS02495 or JCM15908_RS06625 | -
DURIPP: Deoxyuridine Phosphorylase | Deoxyuridine + phosphate <=> 2-Deoxy-D-ribose 1-phosphate + uracil | cytoplasm | 2.4.2.1, 2.4.2.2, 2.4.2.3, 2.4.2.4 | JCM15908_RS09315 or JCM15908_RS08580 | -
IMPD: IMP Dehydrogenase | H2O + IMP + NAD+ => H+ + NADH + Xanthosine 5-phosphate | cytoplasm | 1.1.1.205 | JCM15908_RS08065 | -
NTD10: 5-Nucleotidase (XMP) | H2O + Xanthosine 5-phosphate => phosphate + xanthosine | cytoplasm | 3.1.3.5 | JCM15908_RS01440 or JCM15908_RS09870 | -
PUNP7: Purine-Nucleoside Phosphorylase (Xanthosine) | phosphate + xanthosine <=> alpha-D-Ribose 1-phosphate + Xanthine | cytoplasm | 2.4.2.-, 2.4.2.1 | JCM15908_RS08580 or JCM15908_RS09315 | -
PUNP1: Purine-Nucleoside Phosphorylase (Adenosine) | Adenosine + phosphate <=> Adenine + alpha-D-Ribose 1-phosphate | cytoplasm | 2.4.2.1 | JCM15908_RS09315 or JCM15908_RS08580 | -
NTD7: 5-Nucleotidase (AMP) | AMP + H2O => Adenosine + phosphate | cytoplasm | 3.1.3.5 | JCM15908_RS01440 or JCM15908_RS09870 | -
PPGPPDP: guanosine-3,5-bis(diphosphate) 3-diphosphatase | H2O + Guanosine 3,5-bis(diphosphate) => GDP + Diphosphate | cytoplasm | 3.1.7.2 | JCM15908_RS10400 | -
TMDS: Thymidylate Synthase | dUMP + 5,10-Methylenetetrahydrofolate => 7,8-Dihydrofolate + dTMP | cytoplasm | 2.1.1.45 | JCM15908_RS08435 | -
DTMPK: DTMP Kinase | ATP + dTMP => ADP + dTDP | cytoplasm | 2.7.4.12, 2.7.4.13, 2.7.4.9 | - | -
NDPK4: Nucleoside-Diphosphate Kinase (ATP:dTDP) | ATP + dTDP <=> ADP + dTTP | cytoplasm | 2.7.4.6 | - | -
UMPK: UMP Kinase | ATP + UMP <=> ADP + UDP | cytoplasm | 2.7.4.14, 2.7.4.22, 2.7.4.4 | - | -
ADK2: adenylate kinase (Inorganic triphosphate) | AMP + triphosphate(5-) <=> ADP + Diphosphate | cytoplasm | 2.7.4.3 | JCM15908_RS01570 | -
DADNK: Deoxyadenosine Kinase | ATP + 2-deoxyadenosine => ADP + dAMP(2-) + H+ | cytoplasm | 2.7.1.145, 2.7.1.74, 2.7.1.76 | (JCM15908_RS10880 or JCM15908_RS13865) and (JCM15908_RS10880 or JCM15908_RS13865) | -
NTD6: 5-Nucleotidase (dAMP) | dAMP(2-) + H2O => 2-deoxyadenosine + phosphate | cytoplasm | 3.1.3.5, 3.1.3.89 | JCM15908_RS01440 or JCM15908_RS09870 | -
r0345: ATP:AMP Phosphotransferase Ec:2.7.4.11 | ATP + dAMP(2-) <=> ADP + dADP | cytoplasm | 2.7.4.11 | JCM15908_RS01570 | -
GK2: guanylate kinase (GMPdATP) | dATP + GMP <=> dADP + GDP | cytoplasm | 2.7.4.8 | JCM15908_RS04820 | -
DGK1: Deoxyguanylate Kinase (dGMP:ATP) | ATP + dGMP <=> ADP + dGDP | cytoplasm | 2.7.4.12, 2.7.4.13, 2.7.4.8 | JCM15908_RS04820 | -
NDPK5: Nucleoside-Diphosphate Kinase (ATP:dGDP) | ATP + dGDP <=> ADP + dGTP | cytoplasm | 2.7.4.6 | - | -
NTPTP1: Nucleoside triphosphate tripolyhydrolase | dGTP + H2O => Deoxyguanosine + triphosphate(5-) | cytoplasm | 3.1.5.1 | JCM15908_RS02190 or JCM15908_RS00395 | -
r0456: ATP:Deoxyguanosine 5-Phosphotransferase | ATP + Deoxyguanosine => ADP + dGMP + H+ | cytoplasm | 2.7.1.113 | (JCM15908_RS10880 or JCM15908_RS13865) and (JCM15908_RS13865 or JCM15908_RS10880) | -
NTD8: 5-Nucleotidase (dGMP) | dGMP + H2O => Deoxyguanosine + phosphate | cytoplasm | 3.1.3.5, 3.1.3.89 | JCM15908_RS09870 or JCM15908_RS01440 | -
GK1: Guanylate Kinase (GMP:ATP) | ATP + GMP <=> ADP + GDP | cytoplasm | 2.7.4.8 | JCM15908_RS04820 | -
GSNK: guanosine kinase | ATP + Guanosine => ADP + GMP + H+ | cytoplasm | 2.7.1.73 | - | -
NTD9: 5-Nucleotidase (GMP) | GMP + H2O => Guanosine + phosphate | cytoplasm | 3.1.3.5 | JCM15908_RS09870 or JCM15908_RS01440 | -

Genes: JCM15908_RS09870, JCM15908_RS01570, JCM15908_RS05305, JCM15908_RS14365, JCM15908_RS14175, JCM15908_RS06245, JCM15908_RS02345, JCM15908_RS06625, JCM15908_RS02495, JCM15908_RS10880, JCM15908_RS13865, JCM15908_RS04820, JCM15908_RS09315, JCM15908_RS08580, JCM15908_RS08065, JCM15908_RS01440, JCM15908_RS02190, JCM15908_RS00395, JCM15908_RS10400, JCM15908_RS08435